Polypeptide chain elongation in Winogradskyella psychrotolerans RS-3

Class: Protein biosynthesis. Proteins placed by automatic annotation (unreviewed entries).

Other members. Genes: efp (ADIWIN_3588, S7VLA3)
